Coenzyme A biosynthesis in Mobiluncus porci

Class: Cofactor biosynthesis. Proteins placed by automatic annotation (unreviewed entries).

Sub-pathway: CoA from (R)-pantothenate
Step 1 of 5: pantothenate kinase (EC 2.7.1.33). Genes: coaA (FYJ63_04905, A0A7K0K2C4)
  (R)-pantothenate + ATP = (R)-4'-phosphopantothenate + ADP + H(+) [RHEA:16373]
Step 4 of 5: pantetheine-phosphate adenylyltransferase (EC 2.7.7.3). Genes: coaD (FYJ63_10295, A0A7K0K590)
  (R)-4'-phosphopantetheine + ATP + H(+) = 3'-dephospho-CoA + diphosphate [RHEA:19801]
Step 5 of 5: dephospho-CoA kinase (EC 2.7.1.24). Genes: coaE (FYJ63_08840, A0A7K0K4C5)
  3'-dephospho-CoA + ATP = ADP + CoA + H(+) [RHEA:18245]
